One subsystem of EMBL GEMs Sphingomonas panacis DCY99, a genome-scale metabolic model of Sphingomonas panacis DCY99: 38 reactions and 32 genes.
The model file names no subsystems; reactions are grouped by the subsystem or pathway that their identifiers have in BiGG, VMH, KEGG or MetaCyc, so a group may be only a fragment of its pathway.

1. Calcium / sodium antiporter (1:1)
   Calcium [cytosol] + Sodium [periplasm] <-> Sodium [cytosol] + Calcium [periplasm]
   Genes: WP_069207179.1

2. Chloride transport out via proton antiport (2:1) (periplasm)
   H+ [cytosol] + 2 Chloride [periplasm] -> 2 Chloride [cytosol] + H+ [periplasm]
   Genes: WP_069206715.1 or WP_069207277.1

3. Cobalt (Co+2) transport out via proton antiport (periplasm)
   Co2+ [cytosol] + H+ [periplasm] -> H+ [cytosol] + Co2+ [periplasm]
   Genes: WP_069204253.1 or WP_069207863.1

4. Cuprous Oxidase (Cu+1), EC 1.16.3
   4 Cu+ + 4 H+ + O2 -> 4 Cu2+ + 2 H2O  (periplasm)
   Genes: WP_069207367.1

5. Copper transport in via permease (no H+)
   Cu2+ [periplasm] -> Cu2+ [cytosol]

6. Copper (Cu+2) ABC transporter (periplasm), EC 3.6.3.4
   ATP [cytosol] + Cu2+ [cytosol] + H2O [cytosol] -> ADP [cytosol] + H+ [cytosol] + Phosphate [cytosol] + Cu2+ [periplasm]
   Genes: WP_083225047.1

7. FMNH2-dependent monooxygenase, EC 1.14.14.5
   Reduced FMN + Isethionic acid + O2 -> FMN + Glycolaldehyde + H+ + H2O + Sulfite  (cytosol)
   Genes: WP_069205753.1

8. FMNH2-dependent monooxygenase (methanesulfonate), EC 1.14.14.5
   Reduced FMN + Methanesulfonate + O2 -> Formaldehyde + FMN + H+ + H2O + Sulfite  (cytosol)
   Genes: WP_069205753.1

9. FMNH2-dependent monooxygenase (ethanesulfonate)
   Ethanesulfonate + Reduced FMN + O2 -> Acetaldehyde + FMN + H+ + H2O + Sulfite  (cytosol)
   Genes: WP_069205753.1

10. FMNH2-dependent monooxygenase (butanesulfonate), EC 1.14.14.5
   Butanesulfonate + Reduced FMN + O2 -> Butanal + FMN + H+ + H2O + Sulfite  (cytosol)
   Genes: WP_069205753.1

11. FMNH2-dependent monooxygenase (sulfoacetate)
   Reduced FMN + O2 + Sulfoacetate -> FMN + Glyoxylate + H+ + H2O + Sulfite  (cytosol)
   Genes: WP_069205753.1

12. Iron transport from ferric-dicitrate via ABC system (periplasm)
   ATP [cytosol] + H2O [cytosol] + Fe(III)dicitrate [periplasm] -> ADP [cytosol] + 2 Citrate [cytosol] + Fe3+ [cytosol] + H+ [cytosol] + Phosphate [cytosol]

13. Enterochelin transport (secretion periplasm)
   Enterochelin [periplasm] + H+ [periplasm] -> H+ [cytosol] + Enterochelin [extracellular space]
   Genes: WP_069206622.1

14. Magnesium (Mg+2) ABC transporter (ubtake, periplasm), EC 3.6.3.2
   ATP [cytosol] + H2O [cytosol] + Magnesium [periplasm] -> ADP [cytosol] + H+ [cytosol] + Magnesium [cytosol] + Phosphate [cytosol]
   Genes: WP_069203732.1 or WP_069203747.1 or WP_069205996.1 or WP_069207628.1

15. Manganese (Mn+2) transport out via proton antiport (periplasm)
   Mn2+ [cytosol] + H+ [periplasm] -> H+ [cytosol] + Mn2+ [periplasm]
   Genes: WP_069204253.1 or WP_069207863.1

16. Molybdate transport via ABC system (periplasm), EC 3.6.3.29
   ATP [cytosol] + H2O [cytosol] + Molybdate [periplasm] -> ADP [cytosol] + H+ [cytosol] + Molybdate [cytosol] + Phosphate [cytosol]
   Genes: WP_069205246.1 and WP_069205247.1 and WP_069205248.1

17. Sodium proton antiporter (H:NA is 2) (periplasm)
   Sodium [cytosol] + 2 H+ [periplasm] -> 2 H+ [cytosol] + Sodium [periplasm]
   Genes: WP_083224905.1

18. Sodium transport out via proton antiport (cytoplasm to periplasm)
   Sodium [cytosol] + H+ [periplasm] -> H+ [cytosol] + Sodium [periplasm]
   Genes: WP_069204801.1 or WP_083224596.1

19. Ammonia reversible transport (periplasm)
   Ammonium [periplasm] <-> Ammonium [cytosol]
   Genes: WP_069206960.1 (can also be spontaneous)

20. O2 transport via diffusion (periplasm)
   O2 [periplasm] <-> O2 [cytosol]
   Genes: none (spontaneous)

21. Phosphate reversible transport via symport (periplasm)
   H+ [periplasm] + Phosphate [periplasm] <-> H+ [cytosol] + Phosphate [cytosol]
   Genes: WP_069205284.1 or WP_069207467.1

22. Salmochelin S4 Fe III transport via ABC system periplasm
   ATP [cytosol] + H2O [cytosol] + Salmochelin-S4-Fe-III [periplasm] -> ADP [cytosol] + H+ [cytosol] + Phosphate [cytosol] + Salmochelin-S4-Fe-III [cytosol]

23. Salmochelin S4 Fe III reduction Fe III unloading
   Reduced FMN + 2 Salmochelin-S4-Fe-III -> 2 Fe2+ + FMN + 2 H+ + 2 Salmochelin-S4  (cytosol)

24. Iron (Fe+2) transport out via proton antiport (periplasm)
   Fe2+ [cytosol] + H+ [periplasm] -> H+ [cytosol] + Fe2+ [periplasm]
   Genes: WP_069204253.1

25. Iron (II) transport via ABC system (periplasm)
   ATP [cytosol] + H2O [cytosol] + Fe2+ [periplasm] -> ADP [cytosol] + Fe2+ [cytosol] + H+ [cytosol] + Phosphate [cytosol]
   Genes: WP_069204585.1 or WP_069205644.1 or WP_069207800.1

26. Ferroxidase, EC 1.16.3.1
   4 Fe2+ + 4 H+ + O2 -> 4 Fe3+ + 2 H2O  (periplasm)
   Genes: WP_069207367.1

27. Salmochelin S4 transport secretion periplasm
   H+ [periplasm] + Salmochelin-S4 [periplasm] -> H+ [cytosol] + Salmochelin-S4 [extracellular space]

28. Sulfate transport via ABC system (periplasm), EC 3.6.3.25
   ATP [cytosol] + H2O [cytosol] + Sulfate [periplasm] -> ADP [cytosol] + H+ [cytosol] + Phosphate [cytosol] + Sulfate [cytosol]
   Genes: WP_069205246.1 and WP_069205247.1 and WP_069205248.1

29. Zinc (Zn+2) transport out via proton antiport (periplasm)
   Zinc [cytosol] + H+ [periplasm] -> H+ [cytosol] + Zinc [periplasm]
   Genes: WP_069204253.1 or WP_069207863.1

30. Cadmium (Cd+2) transport out via proton antiport (periplasm)
   Cadmium [cytosol] + H+ [periplasm] -> H+ [cytosol] + Cadmium [periplasm]
   Genes: WP_069204253.1 or WP_069207863.1

31. Cadmium (+2) transport in via permease (no H+)
   Cadmium [periplasm] -> Cadmium [cytosol]

32. Potassium ABC transporter (periplasm), EC 3.6.3.12
   ATP [cytosol] + H2O [cytosol] + Potassium [periplasm] -> ADP [cytosol] + H+ [cytosol] + Potassium [cytosol] + Phosphate [cytosol]
   Genes: WP_069204672.1 and WP_069204673.1 and WP_069204674.1

33. Potassium transport out via proton antiport (periplasm)
   Potassium [cytosol] + H+ [periplasm] -> H+ [cytosol] + Potassium [periplasm]
   Genes: WP_069205372.1 or WP_083224596.1

34. Potassium transport in via proton symport (periplasm)
   H+ [periplasm] + Potassium [periplasm] -> H+ [cytosol] + Potassium [cytosol]
   Genes: WP_069206780.1 or WP_069207438.1

35. Nickle (Ni+2) transport out via proton antiport (periplasm)
   Nickel [cytosol] + H+ [periplasm] -> H+ [cytosol] + Nickel [periplasm]
   Genes: WP_069204253.1 or WP_069207863.1

36. Nickel transport via ABC system (uptake, periplasm), EC 3.6.3.24
   ATP [cytosol] + H2O [cytosol] + Nickel [periplasm] -> ADP [cytosol] + H+ [cytosol] + Nickel [cytosol] + Phosphate [cytosol]
   Genes: WP_069203732.1 or WP_069207628.1

37. Nitrite transport in via proton symport, reversible (periplasm)
   H+ [periplasm] + Nitrite [periplasm] <-> H+ [cytosol] + Nitrite [cytosol]
   Genes: WP_083224433.1

38. Nitrate transport in via nitrite antiport (periplasm)
   Nitrite [cytosol] + Nitrate [periplasm] -> Nitrate [cytosol] + Nitrite [periplasm]

Genes: WP_069207179.1, WP_069204253.1, WP_069207863.1, WP_069206715.1, WP_069207277.1, WP_069207367.1, WP_083225047.1, WP_069205753.1, WP_069204585.1, WP_069205644.1, WP_069207800.1, WP_069206622.1, WP_069204672.1, WP_069204673.1, WP_069204674.1, WP_069206780.1, WP_069207438.1, WP_069205372.1, WP_083224596.1, WP_069203732.1, WP_069203747.1, WP_069205996.1, WP_069207628.1, WP_069205246.1, WP_069205247.1, WP_069205248.1, WP_083224905.1, WP_069204801.1, WP_069206960.1, WP_083224433.1, WP_069205284.1, WP_069207467.1

Subsystem: Inorganic Ion Transport and Metabolism